Organism: Physcomitrium patens
Source: MapMan bin assignment (MapMan store resource 542)

Genes assigned to this bin (2):
- pp3c2_18480v3.1
- pp3c3_15290v3.1

MapMan bin: Cell division > cell cycle organisation > cell cycle control > CYCLIN-dependent protein kinase complex > catalytic component CDKA
Identifier: 13.2.1.2.1
Parent bin: Cell division > cell cycle organisation > cell cycle control > CYCLIN-dependent protein kinase complex
